A KEGG organism pathway
Organism: Montipora foliosa (Eukaryotes > Animals > other Eumetazoa > Cnidarians)
Derived from the reference map by orthology, which does not show that the pathway is active here.
Only part of this genome's gene assignments is listed here.

[Reaction sequence 1 (genes listed for only part of it)]
1) 4-Hydroxybenzoate + all-trans-Polyprenyl diphosphate => 4-Hydroxy-3-polyprenylbenzoate. all-trans-Polyprenyl diphosphate + 4-Hydroxybenzoate <=> 4-Hydroxy-3-polyprenylbenzoate + Diphosphate (R05000, EC 2.5.1.39). Catalysed by 4-hydroxybenzoate polyprenyltransferase: 137999812.
2) 4-Hydroxy-3-polyprenylbenzoate => 3,4-Dihydroxy-5-polyprenylbenzoate. 4-Hydroxy-3-polyprenylbenzoate + 2 Reduced [2Fe-2S] ferredoxin + Oxygen + 2 H+ <=> 3,4-Dihydroxy-5-polyprenylbenzoate + 2 Oxidized [2Fe-2S] ferredoxin + H2O (R08770, EC 1.14.15.45). Catalysed by 4-hydroxy-3-polyprenylbenzoate 5-hydroxylase / 2-methoxy-6-polyprenylphenol 4-hydroxylase: 137979556.
3) 3,4-Dihydroxy-5-polyprenylbenzoate => 3-Methoxy-4-hydroxy-5-polyprenylbenzoate. 3,4-Dihydroxy-5-polyprenylbenzoate + S-Adenosyl-L-methionine <=> 3-Methoxy-4-hydroxy-5-polyprenylbenzoate + S-Adenosyl-L-homocysteine (R08771, EC 2.1.1.114). Catalysed by polyprenyldihydroxybenzoate methyltransferase / 3-demethylubiquinol 3-O-methyltransferase: 137996402.
4) 3-Methoxy-4-hydroxy-5-polyprenylbenzoate => 2-Polyprenyl-6-methoxyphenol. 3-Methoxy-4-hydroxy-5-polyprenylbenzoate <=> 2-Polyprenyl-6-methoxyphenol + CO2 (R08772, EC 4.1.1.130). Catalysed by 4-hydroxy-3-methoxy-5-polyprenylbenzoate decarboxylase: 137993191.
5) 2-Polyprenyl-6-methoxyphenol => 2-Methoxy-6-all-trans-polyprenyl-1,4-benzoquinol. 2-Polyprenyl-6-methoxyphenol + 2 Reduced [2Fe-2S] ferredoxin + Oxygen + 2 H+ <=> 2-Methoxy-6-all-trans-polyprenyl-1,4-benzoquinol + 2 Oxidized [2Fe-2S] ferredoxin + H2O (R13426, EC 1.14.15.46). Catalysed by 4-hydroxy-3-polyprenylbenzoate 5-hydroxylase / 2-methoxy-6-polyprenylphenol 4-hydroxylase: 137979556.
6) 2-Methoxy-6-all-trans-polyprenyl-1,4-benzoquinol => 5-Methoxy-2-methyl-3-(all-trans-polyprenyl)benzene-1,4-diol. Reaction R09737.
7) 5-Methoxy-2-methyl-3-(all-trans-polyprenyl)benzene-1,4-diol <=> 2-Polyprenyl-3-methyl-6-methoxy-1,4-benzoquinone. Reaction R13456.
8) 2-Polyprenyl-3-methyl-6-methoxy-1,4-benzoquinone => 2-Polyprenyl-3-methyl-5-hydroxy-6-methoxy-1,4-benzoquinone. 2-Polyprenyl-3-methyl-6-methoxy-1,4-benzoquinone + NADH + Oxygen <=> 2-Polyprenyl-3-methyl-5-hydroxy-6-methoxy-1,4-benzoquinone + NAD+ + H2O (R13408, EC 1.14.13.253). Catalysed by 3-demethoxyubiquinone 3-hydroxylase (NADH): 137972182.
9) 2-Polyprenyl-3-methyl-5-hydroxy-6-methoxy-1,4-benzoquinone <=> Ubiquinone. 2-Polyprenyl-3-methyl-5-hydroxy-6-methoxy-1,4-benzoquinone + S-Adenosyl-L-methionine <=> Ubiquinone + S-Adenosyl-L-homocysteine (R08781, EC 2.1.1.64). Catalysed by polyprenyldihydroxybenzoate methyltransferase / 3-demethylubiquinol 3-O-methyltransferase: 137996402.

[Further reactions]
* Phylloquinol => Vitamin K1 epoxide. Gla protein + Vitamin K1 epoxide + H2O <=> Gla protein precursor + Phylloquinol + CO2 + Oxygen (R05144, EC 4.1.1.90). Catalysed by vitamin K-dependent gamma-carboxylase: 138004549.
* Vitamin K1 epoxide => Phylloquinone. Phylloquinone + Oxidized dithiothreitol + H2O <=> Vitamin K1 epoxide + Dithiothreitol (R03511, EC 1.17.4.4). Catalysed by vitamin-K-epoxide reductase (warfarin-sensitive): 137975205.
* Menaquinol => 2,3-Epoxymenaquinone. 2,3-Epoxymenaquinone + Gla protein + H2O <=> Menaquinol + Gla protein precursor + CO2 + Oxygen (R09991, EC 4.1.1.90). Catalysed by vitamin K-dependent gamma-carboxylase: 138004549.
* 2,3-Epoxymenaquinone => Menaquinone. 2,3-Epoxymenaquinone + Dithiothreitol <=> Menaquinone + Oxidized dithiothreitol + H2O (R09992, EC 1.17.4.4). Catalysed by vitamin-K-epoxide reductase (warfarin-sensitive): 137975205.
* L-Tyrosine => 3-(4-Hydroxyphenyl)pyruvate. L-Tyrosine + 2-Oxoglutarate <=> 3-(4-Hydroxyphenyl)pyruvate + L-Glutamate (R00734, EC 2.6.1.5). Catalysed by tyrosine aminotransferase: 138008302.
* 4-Coumarate => p-Coumaroyl-CoA. ATP + 4-Coumarate + CoA <=> AMP + Diphosphate + p-Coumaroyl-CoA (R01616, EC 6.2.1.12). Catalysed by 4-coumarate--CoA ligase: 137990073, 137990076.
* 2-Hexaprenyl-3-methyl-5-hydroxy-6-methoxy-1,4-benzoquinone => Ubiquinone. 2-Hexaprenyl-3-methyl-5-hydroxy-6-methoxy-1,4-benzoquinone + S-Adenosyl-L-methionine <=> Ubiquinone-6 + S-Adenosyl-L-homocysteine (R02175, EC 2.1.1.64). Catalysed by polyprenyldihydroxybenzoate methyltransferase / 3-demethylubiquinol 3-O-methyltransferase: 137996402.
* S-Adenosyl-L-methionine + 3-Demethylubiquinone-9 <=> S-Adenosyl-L-homocysteine + Ubiquinone-9 (R07235, EC 2.1.1.64). Catalysed by polyprenyldihydroxybenzoate methyltransferase / 3-demethylubiquinol 3-O-methyltransferase: 137996402.
* 2-Polyprenyl-6-methoxyphenol + Oxygen <=> 2-Polyprenyl-6-methoxy-1,4-benzoquinone + H2O (R08773, EC 1.14.13.-). Catalysed by 4-hydroxy-3-polyprenylbenzoate 5-hydroxylase / 2-methoxy-6-polyprenylphenol 4-hydroxylase: 137979556.

The pathway described above: Ubiquinone and other terpenoid-quinone biosynthesis - Montipora foliosa
KEGG pathway mfoo00130
Class: Metabolism > Metabolism of cofactors and vitamins

[Modules complete in this genome]
* Ubiquinone biosynthesis, eukaryotes, 4-hydroxybenzoate + polyprenyl-PP => ubiquinone (M00128)
